# Protein translocation > endoplasmic reticulum > co-translational insertion system > SRP (signal recognition particle) complex > component SRP19

Organism: Marchantia polymorpha
Source: MapMan bin assignment (PLAZA 5.0)

Genes assigned to this bin (1):
- Mapoly0004s0269

Identifier: 23.3.1.1.1
Parent bin: Protein translocation > endoplasmic reticulum > co-translational insertion system > SRP (signal recognition particle) complex
